Organism: Cytospora schulzeri. Proteins placed by automatic annotation (unreviewed entries).

Member: 3-hydroxyisobutyrate dehydrogenase (EC 1.1.1.31). Genes: VMCG_05116 (A0A423WMP4)
  3-hydroxy-2-methylpropanoate + NAD(+) = 2-methyl-3-oxopropanoate + NADH + H(+) [RHEA:17681]

Pathway: L-valine degradation (amino-acid degradation) in Cytospora schulzeri.
